Coenzyme A biosynthesis in Mycoplasma todarodis

Class: Cofactor biosynthesis. Proteins placed by automatic annotation (unreviewed entries).

Sub-pathway: CoA from (R)-pantothenate
Step 1 of 5: pantothenate kinase (EC 2.7.1.33). Genes: coaX (C4B25_03135, A0A4R0XT10)
  (R)-pantothenate + ATP = (R)-4'-phosphopantothenate + ADP + H(+) [RHEA:16373]
Step 4 of 5: pantetheine-phosphate adenylyltransferase (EC 2.7.7.3). Genes: coaD (C4B25_03470, A0A4R0XNT2)
  (R)-4'-phosphopantetheine + ATP + H(+) = 3'-dephospho-CoA + diphosphate [RHEA:19801]
